AGORA2 Bifidobacterium stercoris ERR1204054: Purine catabolism
Organism: Bifidobacterium stercoris ERR1204054
4 reactions and 7 genes.

1. 5aizc decarboxylase (5AIZCDC), EC 4.1.1.21
   5-amino-1-(5-phospho-D-ribosyl)imidazole-4-carboxylate + H+ => 5-amino-1-(5-phospho-D-ribosyl)imidazole + CO2  (cytosol)
   Genes: (ERR1204054.contigs.RAST.CDS.712 and ERR1204054.contigs.RAST.CDS.711) or ERR1204054.contigs.RAST.CDS.712 or ERR1204054.contigs.RAST.CDS.711

2. adenosine hydrolase (ADNUC), EC 3.2.2.8
   Adenosine + H2O => Adenine + D-ribose  (cytosol)
   Genes: ERR1204054.contigs.RAST.CDS.1867 or ERR1204054.contigs.RAST.CDS.351

3. allantoinase (ALLTN), EC 3.5.2.5
   Allantoin + H2O => allantoate + H+  (cytosol)
   Genes: ERR1204054.contigs.RAST.CDS.126

4. xanthine phosphoribosyltransferase (XPPT), EC 2.4.2.22, 2.4.2.8
   5-Phospho-alpha-D-ribose 1-diphosphate + Xanthine => Diphosphate + Xanthosine 5-phosphate  (cytosol)
   Genes: ERR1204054.contigs.RAST.CDS.582 or ERR1204054.contigs.RAST.CDS.1272

Genes: ERR1204054.contigs.RAST.CDS.712, ERR1204054.contigs.RAST.CDS.711, ERR1204054.contigs.RAST.CDS.1867, ERR1204054.contigs.RAST.CDS.351, ERR1204054.contigs.RAST.CDS.126, ERR1204054.contigs.RAST.CDS.582, ERR1204054.contigs.RAST.CDS.1272